steviol glucoside biosynthesis (rebaudioside A biosynthesis)

Organism: Lactuca sativa
Source: LettuceCyc enzyme list, placed on PMN pathways by enzyme name (computationally predicted pathway/genome database)

Identifier: PWY-7071
Pathway class: Diterpenoid Biosynthesis
Evidence in the reference record: computational

Summary (from the reference record of this pathway):
Steviol glucosides are the sweet principles found in Stevia rebaundiana and are worldwide increasingly used as natural, low-calorie sweeteners that substitute for sucrose to counteract growing incidence of obesity and diabetes. Stevioside has been reported to be 300 times sweeter than sucrose [PMID 18556105]. The main steviol glucosides stevioside and rebaudioside A are also thermostable making them suitable for use in cooked foods. Because of the extensive use of steviol glucosides in human health and food these compounds have been thoroughly investigated and found to be neither genotoxic [PMID 19427890] [PMID 18556105] nor carcinogen or toxic in reproduction processes and have been approved for diabetes patients [PMID 22492420] [PMID 18555575] [PMID 14561506]. Steviol glucosides have also been reported to be effective in various in vitro anticancer tests acting as chemopreventive agents for chemical carcinogenesis [PMID 19131254] and offer therapeutic benefits through anti-inflammatory and immunomodulatory actions [PMID 19000919]. The steviol glucosides have been found to be efficient scavengers of reactive oxygen species (ROS) indicating their involvement in the antioxidant defense strategy of plants to thwart oxidative stress [PMID 21043580]. All the glucosidic derivatives of steviol (see steviol biosynthesis) shown in the steviol glucoside biosynthesis (rebaudioside A biosynthesis) have been detected in varying amounts in Stevia rebaundiana [PMID 21417451] [PMID 20102764]. Three out of four UDP glucosyltransferases involved in the steviol glucoside biosynthesis have been isolated from EST collections and shown to regio-selectively glucosylate multiple steps in the pathway [PMID 15610349] [PMID 16667943] [PMID 7646064]. The recombinant UTG85C2 glucosylated the C-13 hydroxyl group catalyzing the conversion of steviol to steviolmonoside [PMID 15610349] and was also capable to act in tandem with an endogenous Arabidopsis enzyme to glucosylate 19-O-β-glucopyranosyl-steviol forming rubusoside [PMID 16786291]. UTG74G1 acted on the C-19-hydroxyl of the C-4 carboxyl group catalyzing the formation of the corresponding glucosyl esters. UTG74G1 exhibited multiple glucosylation activities towards steviol forming 19-O-β-glucopyranosyl-steviol, steviolmonoside resulting in rubusoside synthesis and the glucosylation of steviolbioside producing stevioside [PMID 15610349]. The last characterized UTG, i.e. UTG76G1 was shown to transfer glucose to the C-2' and C-3' of the 13-O-glucose and catalyzed the glucosylation of steviolbioside forming rebaudioside B, and stevioside resulting in the production of rebaudioside A. The remaining fourth, and so far unidentified UGT is thought to be involved in the glucosylation of steviolmonoside producing steviolbioside and rubusoside glucosylation which would form stevioside [PMID 15610349]. The main route from steviol towards rebaudioside A based on the existing biochemical data has been proposed to be steviol to steviolmonoside, steviolbioside, stevioside and finally rebaudioside A. Steviobioside seems to be an common intermediate of two routes leading to rebaudioside A, one via stevioside and the other having rebaudioside B as intermediate [PMID 15610349]. Based on the correlation of transcripts and steviol glucoside accumulation the entry reaction catalyzed by UTG85C2 has been proposed to be the rate-limiting step of the pathway [PMID 21477883].

Reaction steps:
1. steviol + UDP-α-D-glucose => 19-O-β-glucopyranosyl-steviol + UDP + H+ (EC 2.4.1; RXN-13520)
   enzyme: steviol 19-O-UDP glucosyltransferase, encoded by LSAT_1_V5_GN_2_50620, LSAT_1_V5_GN_7_66100, LSAT_1_V5_GN_9_16980
2. steviol + UDP-α-D-glucose => steviolmonoside + UDP + H+ (EC 2.4.1; RXN-13511)
   enzyme: steviol UDP glucosyltransferase, encoded by LSAT_1_V5_GN_2_90820, LSAT_1_V5_GN_4_130341, LSAT_1_V5_GN_4_130361, LSAT_1_V5_GN_6_116920, LSAT_1_V5_GN_6_114381, LSAT_1_V5_GN_6_114421, LSAT_1_V5_GN_1_89641, LSAT_1_V5_GN_1_25740, LSAT_1_V5_GN_1_82941, LSAT_1_V5_GN_1_89661, LSAT_1_V5_GN_1_25540, LSAT_1_V5_GN_1_25561, LSAT_1_V5_GN_1_25581, LSAT_1_V5_GN_1_25721, LSAT_1_V5_GN_1_89721, LSAT_1_V5_GN_1_83041, LSAT_1_V5_GN_1_89681, LSAT_1_V5_GN_1_89761, LSAT_1_V5_GN_4_130401, LSAT_1_V5_GN_4_130441
3. steviolmonoside + UDP-α-D-glucose => steviolbioside + UDP + H+ (EC 2.4.1; RXN-13513)
   no enzyme is linked to this step in the database
4. steviolbioside + UDP-α-D-glucose => rebaudioside B + UDP + H+ (EC 2.4.1; RXN-13516)
   enzyme: steviolbioside 3'-O-UDP glucosyltransferase, encoded by LSAT_1_V5_GN_2_119880, LSAT_1_V5_GN_2_116861, LSAT_1_V5_GN_2_119780, LSAT_1_V5_GN_2_116781, LSAT_1_V5_GN_2_116801, LSAT_1_V5_GN_9_40541, LSAT_1_V5_GN_2_116741
5. rebaudioside B + UDP-α-D-glucose => rebaudioside A + UDP + H+ (EC 2.4.1; RXN-13518)
   enzyme: bebaudioside B 19-O-UDP glucosyltransferase, encoded by LSAT_1_V5_GN_2_50620, LSAT_1_V5_GN_7_66100, LSAT_1_V5_GN_9_16980
6. steviolmonoside + UDP-α-D-glucose => rubusoside + UDP + H+ (EC 2.4.1; RXN-13512)
   enzyme: steviolmonoside 19-O-UDP glucosyltransferase, encoded by LSAT_1_V5_GN_2_50620, LSAT_1_V5_GN_7_66100, LSAT_1_V5_GN_9_16980
   follows step 2
7. 19-O-β-glucopyranosyl-steviol + UDP-α-D-glucose => rubusoside + UDP + H+ (EC 2.4.1; RXN-13521)
   no enzyme is linked to this step in the database
   follows step 1
8. rubusoside + UDP-α-D-glucose => stevioside + UDP + H+ (EC 2.4.1; RXN-13515)
   no enzyme is linked to this step in the database
   follows step 6
9. steviolbioside + UDP-α-D-glucose => stevioside + UDP + H+ (EC 2.4.1; RXN-13514)
   enzyme: steviolbioside 19-O-UDP glucosyltransferase, encoded by LSAT_1_V5_GN_2_50620, LSAT_1_V5_GN_7_66100, LSAT_1_V5_GN_9_16980
   follows step 3
10. stevioside + UDP-α-D-glucose => rebaudioside A + UDP + H+ (EC 2.4.1; RXN-13517)
   enzyme: stevioside 3'-O-UDP glucosyltransferase, encoded by LSAT_1_V5_GN_2_119880, LSAT_1_V5_GN_2_116861, LSAT_1_V5_GN_2_119780, LSAT_1_V5_GN_2_116781, LSAT_1_V5_GN_2_116801, LSAT_1_V5_GN_9_40541, LSAT_1_V5_GN_2_116741
   follows step 8

Genes (30): LSAT_1_V5_GN_2_50620, LSAT_1_V5_GN_7_66100, LSAT_1_V5_GN_9_16980, LSAT_1_V5_GN_2_90820, LSAT_1_V5_GN_4_130341, LSAT_1_V5_GN_4_130361, LSAT_1_V5_GN_6_116920, LSAT_1_V5_GN_6_114381, LSAT_1_V5_GN_6_114421, LSAT_1_V5_GN_1_89641, LSAT_1_V5_GN_1_25740, LSAT_1_V5_GN_1_82941, LSAT_1_V5_GN_1_89661, LSAT_1_V5_GN_1_25540, LSAT_1_V5_GN_1_25561, LSAT_1_V5_GN_1_25581, LSAT_1_V5_GN_1_25721, LSAT_1_V5_GN_1_89721, LSAT_1_V5_GN_1_83041, LSAT_1_V5_GN_1_89681, LSAT_1_V5_GN_1_89761, LSAT_1_V5_GN_4_130401, LSAT_1_V5_GN_4_130441, LSAT_1_V5_GN_2_119880, LSAT_1_V5_GN_2_116861, LSAT_1_V5_GN_2_119780, LSAT_1_V5_GN_2_116781, LSAT_1_V5_GN_2_116801, LSAT_1_V5_GN_9_40541, LSAT_1_V5_GN_2_116741
